Pseudomonas aeruginosa USDA-ARS-USMARC-41639

Carbohydrate-active enzymes of this genome, by CAZy family (locus or protein name [GenBank protein]).
Taxonomy ID: 287
Lineage: cellular organisms; Bacteria; Pseudomonadati; Pseudomonadota; Gammaproteobacteria; Pseudomonadales; Pseudomonadaceae; Pseudomonas; group; Pseudomonas aeruginosa
Glycoside Hydrolases (GH) in 32 proteins; GlycosylTransferases (GT) in 45 proteins; Polysaccharide Lyases (PL) in 3 proteins; Carbohydrate Esterases (CE) in 4 proteins; Auxiliary Activitys (AA) in 1 proteins; Carbohydrate-Binding Modules (CBM) in 13 proteins

GH3
  APT60_17065 [ALZ92002.1]
  APT60_09965 [ALZ90648.1]
GH13
  APT60_14900 [ALZ91588.1]
  APT60_14845 [ALZ91577.1]
  APT60_14895 [ALZ91587.1]
GH17+GT2
  APT60_19830 [ALZ92541.1]
GH18+CBM12
  APT60_14010 [ALZ91415.1]
GH19
  APT60_11380 [ALZ90915.1]
  APT60_03310 [ALZ89382.1]
GH23
  APT60_10685 [ALZ90787.1]
  APT60_09890 [ALZ90633.1]
  APT60_06095 [ALZ89904.1]
GH23+CBM50+CBM50+CBM50
  APT60_16595 [ALZ91916.1]
GH37
  APT60_13435 (TreA) [ALZ91305.1]
GH39
  APT60_14325 [ALZ91477.1]
GH50
  APT60_20430 [ALZ92658.1]
GH73
  APT60_20230 [ALZ92618.1]
GH77
  APT60_14840 [ALZ91576.1]
GH102
  APT60_19535 [ALZ92483.1]
GH103
  APT60_23415 [ALZ93216.1]
  APT60_04930 [ALZ89688.1]
  APT60_19790 [ALZ92533.1]
  APT60_04890 [ALZ89680.1]
GH166+CE21
  APT60_09665 [ALZ90590.1]
GH186
  APT60_26785 (MdoG) [ALZ93858.1]
GHnc
  APT60_11420 [ALZ90922.1]
  APT60_14360 [ALZ91484.1]
  APT60_10180 [ALZ94377.1]
  APT60_04895 [ALZ89681.1]
GT1
  APT60_07450 [ALZ90169.1]
GT2
  APT60_19995 [ALZ92573.1]
  APT60_07225 [ALZ90124.1]
  APT60_26395 [ALZ93780.1]
  APT60_14345 [ALZ91481.1]
  APT60_26780 [ALZ93857.1]
  APT60_22360 [ALZ93019.1]
  APT60_20200 [ALZ92612.1]
  APT60_20600 [ALZ92690.1]
  APT60_07165 [ALZ90112.1]
  APT60_25465 [ALZ93600.1]
GT4
  APT60_14315 [ALZ91475.1]
  APT60_21510 [ALZ92861.1]
  APT60_28710 [ALZ94223.1]
  APT60_09205 [ALZ94370.1]
  APT60_28745 [ALZ94230.1]
  APT60_14320 [ALZ91476.1]
  APT60_28705 [ALZ94222.1]
  APT60_28740 [ALZ94229.1]
  APT60_26445 [ALZ93790.1]
  APT60_22730 [ALZ93082.1]
  APT60_28700 [ALZ94221.1]
  APT60_08855 [ALZ90443.1]
  APT60_09690 [ALZ90595.1]
  APT60_14330 [ALZ91478.1]
  APT60_26415 [ALZ93784.1]
  APT60_09215 (fragment) [ALZ90511.1]
GT5
  APT60_14830 [ALZ91574.1]
GT9
  APT60_21660 [ALZ92889.1]
  APT60_26455 [ALZ93792.1]
  APT60_26450 [ALZ93791.1]
GT19
  APT60_06705 [ALZ90023.1]
GT28
  APT60_23250 (MurG) [ALZ93184.1]
GT30
  APT60_26335 [ALZ93768.1]
GT35
  APT60_14935 [ALZ91595.1]
GT51
  APT60_26620 [ALZ93825.1]
  APT60_02035 (MtgA) [ALZ94336.1]
  APT60_24785 [ALZ94458.1]
GT83
  APT60_07150 [ALZ90109.1]
GT104
  APT60_10755 [ALZ90799.1]
GT119
  APT60_23255 [ALZ93185.1]
  APT60_04885 [ALZ89679.1]
GT121
  APT60_26390 [ALZ93779.1]
GT133
  APT60_09180 (fragment) [ALZ90506.1]
PL5
  APT60_07195 (AlgL) [ALZ90118.1]
PL7
  APT60_16765 [ALZ94412.1]
  APT60_19810 [ALZ92537.1]
CE4
  APT60_18160 [ALZ92215.1]
CE9
  APT60_06125 [ALZ89910.1]
CE11
  APT60_23220 [ALZ93178.1]
AA10+CBM73
  APT60_21460 [ALZ92851.1]
CBM48+GH13
  APT60_14890 [ALZ91586.1]
  APT60_14835 [ALZ91575.1]
  APT60_14855 [ALZ91579.1]
CBM50
  APT60_26000 [ALZ93705.1]
  APT60_26125 [ALZ93728.1]
  APT60_27305 [ALZ93957.1]
  APT60_00225 [ALZ88786.1]
  APT60_06805 [ALZ90043.1]
CBMnc+CBM22
  APT60_11480 [ALZ90933.1]